FMN biosynthesis in Acetobacter vaccinii

Class: Cofactor biosynthesis. Proteins placed by automatic annotation (unreviewed entries).

Sub-pathway: FMN from riboflavin (ATP route)
Step 1 of 1: riboflavin kinase (EC 2.7.1.26); FAD synthase (EC 2.7.7.2). Genes: FLP30_01435 (A0A5C1YP65)
  riboflavin + ATP = FMN + ADP + H(+) [RHEA:14357]
  FMN + ATP + H(+) = FAD + diphosphate [RHEA:17237]
